Oxidative phosphorylation in Rhizobium rosettiformans

Class: Energy metabolism. Proteins placed by automatic annotation (unreviewed entries).

Member: cytochrome-c oxidase (EC 7.1.1.9). Genes: HNR26_000562 (A0A7W8HLW9), HNR26_003195 (A0A7W8HS48), HNR26_003758 (A0A7W8MEA9)
  4 Fe(II)-[cytochrome c] + O2 + 8 H(+)(in) = 4 Fe(III)-[cytochrome c] + 2 H2O + 4 H(+)(out) [RHEA:11436]
Other members. Genes: HNR26_003198 (A0A7W8ME47)
